Riboflavin biosynthesis in Arthrobacter terricola

Class: Cofactor biosynthesis. Proteins placed by automatic annotation (unreviewed entries).

Sub-pathway: 2-hydroxy-3-oxobutyl phosphate from D-ribulose 5-phosphate
Step 1 of 1: 3,4-dihydroxy-2-butanone-4-phosphate synthase (EC 4.1.99.12). Genes: ribB (E1809_02575, A0A4R5KZQ1)
  D-ribulose 5-phosphate = (2S)-2-hydroxy-3-oxobutyl phosphate + formate + H(+) [RHEA:18457]

Sub-pathway: 5-amino-6-(D-ribitylamino)uracil from GTP
Step 1 of 4: GTP cyclohydrolase II (EC 3.5.4.25). Genes: E1809_15850 (A0A4R5KDL8), ribA (E1809_02570, A0A4R5L1J3)
  GTP + 4 H2O = 2,5-diamino-6-hydroxy-4-(5-phosphoribosylamino)-pyrimidine + formate + 2 phosphate + 3 H(+) [RHEA:23704]
Step 2 of 4: diaminohydroxyphosphoribosylaminopyrimidine deaminase (EC 3.5.4.26); 5-amino-6-(5-phosphoribosylamino)uracil reductase (EC 1.1.1.193). Genes: ribD (E1809_02585, A0A4R5L159)
  2,5-diamino-6-hydroxy-4-(5-phosphoribosylamino)-pyrimidine + H2O + H(+) = 5-amino-6-(5-phospho-D-ribosylamino)uracil + NH4(+) [RHEA:21868]
  5-amino-6-(5-phospho-D-ribitylamino)uracil + NADP(+) = 5-amino-6-(5-phospho-D-ribosylamino)uracil + NADPH + H(+) [RHEA:17845]

Sub-pathway: riboflavin from 2-hydroxy-3-oxobutyl phosphate and 5-amino-6-(D-ribitylamino)uracil
Step 1 of 2: 6,7-dimethyl-8-ribityllumazine synthase (EC 2.5.1.78). Genes: ribH (E1809_02565, A0A4V2ZUK8)
  (2S)-2-hydroxy-3-oxobutyl phosphate + 5-amino-6-(D-ribitylamino)uracil = 6,7-dimethyl-8-(1-D-ribityl)lumazine + phosphate + 2 H2O + H(+) [RHEA:26152]
